A KEGG organism pathway
Organism: Bathymodiolus thermophilus thioautotrophic gill symbiont (Prokaryotes > Bacteria > other Gammaproteobacteria > unclassified Gammaproteobacteria)
Derived from the reference map by orthology, which does not show that the pathway is active here.

[Genes]
MS2017_1831: Protein translocase subunit SecY [K03076]
MS2017_0449: Protein translocase subunit SecE [K03073]
MS2017_2185: hypothetical protein [K03075]
MS2017_0159: preprotein translocase subunit SecD [K03072]
MS2017_0160: preprotein translocase subunit SecF [K03074]
MS2017_0158: preprotein translocase subunit YajC [K03210]
MS2017_2144: Membrane protein insertase YidC [K03217]
MS2017_0019: preprotein translocase subunit SecA [K03070; EC 7.4.2.8]
MS2017_0950: Signal recognition particle protein [K03106; EC 3.6.5.4]
MS2017_0511: signal recognition particle-docking protein FtsY [K03110]
MS2017_0430: Sec-independent protein translocase protein TatA [K03116]
MS2017_0429: sec-independent protein translocase protein TatB [K03117]
MS2017_0428: Sec-independent protein translocase protein TatC [K03118]
MS2017_0926: Signal peptidase I [K03100; EC 3.4.21.89]
MS2017_0758: Lipoprotein signal peptidase [K03101; EC 3.4.23.36]

The pathway described above: Protein export - Bathymodiolus thermophilus thioautotrophic gill symbiont
KEGG pathway bthg03060
Class: Genetic Information Processing > Folding, sorting and degradation
